Purine catabolism

Organism: Plasmodium falciparum
Source: Reactome R-PFA-74259; GO: purine nucleotide catabolic process (GO:0006195)

Inferred computationally, by protein orthology, from the curated human pathway; names of forms and residue numbers follow that pathway's proteins.

Evidence (PubMed): 4620886

Part of: Nucleotide catabolism

Steps (the source gives no order):

Reaction 1: ITPA hydrolyses dITP to dIMP
dITP + H2O → H+ + PPi + dIMP
Compartment: cytosol
Catalyst: ITPA dimer, dITP diphosphatase activity (EC 3.6.1.66)
Activators (+): Mg2+
Where:
  dIMP = 2'-deoxyinosine 5'-phosphate(2-)
  ITPA dimer = complex of 2 ITPA (MAL7P1.110)
Evidence (PubMed): 11278832, 20081199

Reaction 2: XTP + H2O => XMP + PPi
XTP + H2O → H+ + XMP + PPi
Compartment: cytosol
Catalyst: ITPA dimer, XTP diphosphatase activity (EC 3.6.1.66)
Activators (+): Mg2+
Where:
  XMP = 5'-xanthylate(2-)
Evidence (PubMed): 11278832, 20081199

Reaction 3: ITPA hydrolyses ITP to IMP
ITP + H2O → H+ + IMP + PPi
Compartment: cytosol
Catalyst: ITPA dimer, ITP diphosphatase activity (EC 3.6.1.66)
Activators (+): Mg2+
Evidence (PubMed): 11278832, 20081199

Genes (1): MAL7P1.110